7,8-dihydroneopterin triphosphate biosynthesis in Hyaloperonospora arabidopsidis Emoy2

Class: Cofactor biosynthesis. Proteins placed by automatic annotation (unreviewed entries).

Other members. Genes: HpaG801723 (M4B623)
